Organism: Pontibacter indicus. Proteins placed by automatic annotation (unreviewed entries).

Sub-pathway: dimethylallyl diphosphate from (2E)-4-hydroxy-3-methylbutenyl diphosphate
Step 1 of 1: 4-hydroxy-3-methylbut-2-enyl diphosphate reductase (EC 1.17.7.4). Genes: ispH (SAMN05444128_1650, A0A1R3X754), ispH (SAMN05444128_3646, A0A1R3XRS6)
  dimethylallyl diphosphate + 2 oxidized [2Fe-2S]-[ferredoxin] + H2O = (2E)-4-hydroxy-3-methylbut-2-enyl diphosphate + 2 reduced [2Fe-2S]-[ferredoxin] + 2 H(+) [RHEA:24825]
  isopentenyl diphosphate + 2 oxidized [2Fe-2S]-[ferredoxin] + H2O = (2E)-4-hydroxy-3-methylbut-2-enyl diphosphate + 2 reduced [2Fe-2S]-[ferredoxin] + 2 H(+) [RHEA:24488]

Pathway: dimethylallyl diphosphate biosynthesis (isoprenoid biosynthesis) in Pontibacter indicus.
